Organism: Nonomuraea fuscirosea. Proteins placed by automatic annotation (unreviewed entries).

Sub-pathway: sn-glycerol 3-phosphate from glycerol
Step 1 of 1: glycerol kinase (EC 2.7.1.30). Genes: glpK (B0I32_120120, A0A2T0MNC6), glpK (B0I32_101112, A0A2T0NAJ2)
  glycerol + ATP = sn-glycerol 3-phosphate + ADP + H(+) [RHEA:21644]

Pathway: glycerol degradation via glycerol kinase pathway (polyol metabolism) in Nonomuraea fuscirosea.
